A KEGG organism pathway
Organism: Mycolicibacterium holsaticum (Prokaryotes > Bacteria > Actinomycetota > Mycolicibacterium)
Projected from a reference pathway through KEGG orthologs, so not all of it need apply to this organism.
Only part of this genome's gene assignments is listed here.

[Genes]
  K3U96_25070: Hsp20/alpha crystallin family protein [K13993]

The pathway described above: Protein processing in endoplasmic reticulum - Mycolicibacterium holsaticum
KEGG pathway mhol04141
Class: Genetic Information Processing > Folding, sorting and degradation
